One subsystem of Gut microbiome atlas model msp_0444, a genome-scale metabolic model of unclassified Ruminococcaceae (metagenomic species pangenome msp_0444): 16 reactions.
The model file names no subsystems; reactions are grouped by the subsystem or pathway that their identifiers have in BiGG, VMH, KEGG or MetaCyc, so a group may be only a fragment of its pathway.

- NADH + H+ + Dihydrofolate → NAD + Tetrahydrofolate in the cytosol. 5,6,7,8-Tetrahydrofolate:NAD+ oxidoreductase (EC 1.5.1.3), no gene assigned.
- ATP + Formate + Tetrahydrofolate → ADP + Phosphate + 10-Formyltetrahydrofolate in the cytosol. Formate:tetrahydrofolate ligase (ADP-forming) (EC 3.5.4.9, 6.3.4.3), no gene assigned.
- H2O + 5-10-Methenyltetrahydrofolate ⇌ H+ + 10-Formyltetrahydrofolate in the cytosol. 5,10-Methenyltetrahydrofolate 5-hydrolase(decyclizing) (EC 3.5.4.9, 6.3.4.3), no gene assigned.
- 10-Formyltetrahydrofolate + L-Methionyl-tRNA → H+ + Tetrahydrofolate + N-Formylmethionyl-tRNA in the cytosol. 10-Formyltetrahydrofolate:L-methionyl-tRNA N-formyltransferase (EC 2.1.2.9), no gene assigned.
- 2 NADP + Tetrahydrofolate → 2 NADPH + 2 H+ + Folate in the cytosol. dihydrofolate reductase (EC 1.5.1.3), no gene assigned.
- 2 NAD + Tetrahydrofolate ⇌ 2 NADH + 2 H+ + Folate in the cytosol. 5,6,7,8-Tetrahydrofolate:NAD+ oxidoreductase (EC 1.5.1.3), no gene assigned.
- NADPH + H+ + Dihydrofolate → NADP + Tetrahydrofolate in the cytosol. 5,6,7,8-Tetrahydrofolate:NADP+ oxidoreductase (EC 1.5.1.3), no gene assigned.
- NADP + 5-10-Methylenetetrahydrofolate ⇌ NADPH + 5-10-Methenyltetrahydrofolate in the cytosol. 5,10-methylenetetrahydrofolate:NADP+ oxidoreductase (EC 1.5.1.5), no gene assigned.
- H2O + 5-10-Methenyltetrahydrofolate + GAR → 2 H+ + Tetrahydrofolate + N-Formyl-GAR in the cytosol. rxn03005 (EC 2.1.2.2), no gene assigned.
- NADPH + H+ + 5-10-Methylenetetrahydrofolate → NADP + 5-Methyltetrahydrofolate in the cytosol. 5-methyltetrahydrofolate:NADP+ oxidoreductase (EC 1.5.1.20, 1.7.99.5), no gene assigned.
- NAD + Dihydrofolate → NADH + H+ + Folate in the cytosol. Dihydrofolate:NAD+ oxidoreductase (EC 1.5.1.3), no gene assigned.
- NADP + Dihydrofolate → NADPH + H+ + Folate in the cytosol. Dihydrofolate:NADP+ oxidoreductase (EC 1.5.1.3), no gene assigned.
- ATP + 5-Formyltetrahydrofolate → ADP + Phosphate + 5-10-Methenyltetrahydrofolate in the cytosol. 5-Formyltetrahydrofolate cyclo-ligase (ADP-forming) (EC 6.3.3.2), no gene assigned.
- 2 H+ + 5-Formiminotetrahydrofolate → NH3 + 5-10-Methenyltetrahydrofolate in the cytosol. 5-Formiminotetrahydrofolate ammonia-lyase (cyclizing) (EC 4.3.1.4), no gene assigned.
- L-Glutamate + 5-Formyltetrahydrofolate → H+ + Tetrahydrofolate + N-Formyl-L-glutamate in the cytosol. 5-Formyltetrahydrofolate:L-glutamate N-formiminotransferase (EC 2.1.2.5), no gene assigned.
- NADH + H+ + 5-10-Methylenetetrahydrofolate → NAD + 5-Methyltetrahydrofolate in the cytosol. 5-methyltetrahydrofolate:NAD+ oxidoreductase (EC 1.5.1.20), no gene assigned.

Subsystem: One carbon pool by folate